Glycerophospholipid metabolism in Desulfamplus magnetovallimortis

Class: Membrane lipid metabolism. Proteins placed by automatic annotation (unreviewed entries).

Member: glycerol-3-phosphate dehydrogenase [NAD(P)(+)] (EC 1.1.1.94); glycerol-3-phosphate dehydrogenase (NAD(+)) (EC 1.1.1.8). Genes: gpsA (MTBBW1_1050014, A0A1W1H584)
  sn-glycerol 3-phosphate + NAD(+) = dihydroxyacetone phosphate + NADH + H(+) [RHEA:11092]
  sn-glycerol 3-phosphate + NADP(+) = dihydroxyacetone phosphate + NADPH + H(+) [RHEA:11096]
